L-arginine degradation VII (arginase 3 pathway)

Organism: Rhodobacter sphaeroides 2.4.1
Source: GCF_000012905Cyc 28.1 (computationally predicted pathway/genome database)

Identifier: ARG-GLU-PWY
Pathway class: L-arginine Degradation
Linked pathways: L-proline -> L-proline degradation; urea -> urea degradation II
Evidence: computational

Steps:
1. H2O + L-arginine => urea + L-ornithine (EC 3.5.3.1; ARGINASE-RXN)
   enzyme: arginase, encoded by argI (RSP_2632)
2. L-ornithine => L-proline + ammonium (EC 4.3.1.12; ORNITHINE-CYCLODEAMINASE-RXN)
   enzyme: ornithine cyclodeaminase, encoded by RSP_0854

Genes (2): argI, RSP_0854
